A KEGG organism pathway
Organism: Athene cunicularia (burrowing owl) (Eukaryotes > Animals > Birds > Strigiformes)
The steps and any description are KEGG's general ones. This genome's genes are matched to them by orthology.
Only part of this genome's gene assignments is listed here.

[Interactions and regulation (reference wiring, genes placed by orthology)]
CD58 activates CD2.
CLDN12 group (CLDN12, CLDN20, CLDN23, CLDN2, CLDN10, CLDN14, CLDN34, CLDN1, CLDN16, CLDN11, CLDN18, CLDN19, 113479428 [CLDN], 113480140 [CLDN], 113482436 [CLDN], 113483381 [CLDN], 113487166 [CLDN], 113487167 [CLDN], 113487834 [CLDN]) binds CLDN12 group.
NECTIN3 binds NECTIN1.
CD80 activates CD28, CTLA4 and 113490411 [PDL1].
CD86 activates CD28 and CTLA4.
ICOSLG activates 113482555 [ICOS], CD28 and CTLA4.
113490411 [PDL1] activates CD80.
113490617 [MHC1] activates CD8A/CD8B.
JAM2 binds JAM2 and JAM3.
JAM3 binds JAM2 and JAM3.
ESAM binds ESAM.
CDH5 binds CDH5.
JAM3 binds ITGB2.
CDH2 activates CDH2.
NCAM2/NCAM1 binds NCAM2/NCAM1.
CADM1 binds CADM1.
NEGR1 binds NEGR1.
NFASC binds CNTN1.
CNTN2 binds the complex of CNTNAP2 + CNTN2.
NECTIN1 activates NECTIN1.
113484597 [CDH1] activates 113484597 [CDH1].
113490411 [PDL1] activates PDCD1.
PECAM1 binds PECAM1.
CD99/CD99L2 binds CD99/CD99L2.
The complex of ITGA9 + ITGB1 activates VCAM1.
VCAM1 binds ITGA4.
JAM2 binds the complex of ITGB1 + ITGA4.
The complex of ITGB1 + ITGA4 activates VCAM1.
LRRC4C activates NTNG1.
113484597 [CDH1] binds 113484597 [CDH1].
CDH2 binds CDH2.
113490394 [PDCD1LG2] activates PDCD1.
ALCAM binds CD6.
CD28 activates CD80.
CD58 binds CD2.
JAM3 binds ITGB2.
SELE binds GLG1.
NRXN1/NRXN3 activates NLGN4X/NLGN3/NLGN1.
PTPRS binds SLITRK1 group (SLITRK1, SLITRK2, SLITRK5, SLITRK6).
PTPRD binds SLITRK3.
ITGB2 activates CD226.
PECAM1 activates PECAM1.
CNTN1 activates NRCAM.
NCAM2/NCAM1 activates NCAM2/NCAM1.
CADM3 binds CADM3.
PTPRM binds PTPRM.
NFASC binds CNTN1.
113488528 [JAML] binds CXADR.
CNTN2 binds CNTN2.
CNTN2 binds the complex of CNTNAP2 + CNTN2.
CDH4 activates CDH4.

[Genes]
CD40LG (113480245): CD40 ligand [K03161]
CD80 (113475985): CD80 antigen [K05412]
CD86 (113479357): CD86 antigen [K05413]
113484597: cadherin 1, type 1, E-cadherin [K05689]
PTPRM (113476108): receptor-type tyrosine-protein phosphatase mu [K05693; EC 3.1.3.48]
PTPRF (113483126): receptor-type tyrosine-protein phosphatase F isoform X1 [K05695; EC 3.1.3.48]
ITGB1 (113476425): integrin beta-1 isoform X1 [K05719]
NECTIN1 (113488445): poliovirus receptor-related protein 1 [K06081]
CLDN12 (113476524): claudin [K06087]
CLDN20 (113478421): claudin [K06087]
113479428: claudin [K06087]
CLDN23 (113479738): claudin [K06087]
CLDN2 (113480020): claudin [K06087]
113480140: claudin [K06087]
CLDN10 (113481414): claudin [K06087]
CLDN14 (113481800): claudin [K06087]
113482436: claudin [K06087]
CLDN34 (113483116): claudin [K06087]
113483381: claudin [K06087]
CLDN1 (113483448): claudin [K06087]
CLDN16 (113483548): claudin [K06087]
CLDN11 (113483571): claudin [K06087]
CLDN18 (113483729): claudin [K06087]
113487166: claudin [K06087]
113487167: claudin [K06087]
113487834: claudin [K06087]
CLDN19 (113487944): claudin [K06087]
SDC1 (113478712): syndecan-1 [K06257]
CD2 (113475989): T-cell surface glycoprotein CD2 [K06449]
CD4 (113476745): T-cell surface glycoprotein CD4 [K06454]
CD6 (113480929): T-cell surface glycoprotein CD6 [K06456]
CD8A (113479161): T-cell surface glycoprotein CD8 alpha chain [K06458]
CD8B (113479360): T-cell surface glycoprotein CD8 beta chain [K06459]
ITGB2 (113482437): integrin beta-2 [K06464]
CD28 (113482542): CD28 antigen [K06470]
PECAM1 (113486799): platelet/endothelial cell adhesion molecule [K06471]
CD34 (113488847): CD34 antigen [K06474]
PTPRC (113482598): receptor-type tyrosine-protein phosphatase C isoform X1 [K06478; EC 3.1.3.48]
ITGA4 (113482505): integrin alpha-4 [K06483]
ITGA6 (113482064): integrin alpha-6 isoform X1 [K06485]
ITGAV (113482072): integrin alpha-V [K06487]
NCAM2 (113479069): neural cell adhesion molecule 2 [K06491]
NCAM1 (113488475): neural cell adhesion molecule 1 isoform X1 [K06491]
CD58 (113483385): CD58 antigen [K06492]
SELE (113483172): selectin, endothelial cell [K06494]
SELP (113482967): selectin, platelet [K06496]
CD99 (113478668): CD99 antigen [K06520]
CD99L2 (113480084): CD99 antigen [K06520]
VCAM1 (113482973): vascular cell adhesion molecule 1 [K06527]
CDH5 (113484477): cadherin 5, type 2, VE-cadherin [K06533]
CTLA4 (113482546): cytotoxic T-lymphocyte-associated protein 4 [K06538]
ALCAM (113480941): activated leukocyte cell adhesion molecule [K06547]
CD226 (113476095): CD226 antigen [K06567]
ITGA8 (113476922): integrin alpha-8 isoform X1 [K06584]
ITGA9 (113477582): integrin alpha-9 [K06585]
ITGB8 (113476365): integrin beta-8 isoform X1 [K06591]
NECTIN3 (113482461): poliovirus receptor-related protein 3 [K06592]
113490394: programmed cell death 1 ligand 2 [K06708]
ICOSLG (113478873): inducible T-cell co-stimulator ligand [K06710]
113482555: inducible T-cell co-stimulator [K06713]
JAM2 (113480808): junctional adhesion molecule 2 [K06735]
CDH2 (113476452): cadherin 2, type 1, N-cadherin [K06736]
PDCD1 (113483607): programmed cell death protein 1 [K06744]
113490411: programmed cell death 1 ligand 1 [K06745]
CD276 (113484199): immune costimulatory protein B7-H3 [K06746]
VTCN1 (113480537): immune costimulatory protein B7-H4 [K06747]
113486368: immune costimulatory protein B7-H4 [K06747]
113490617: class I histocompatibility antigen, F10 alpha chain-like [K06751]
NRCAM (113491281): neuronal cell adhesion molecule [K06756]
NFASC (113488904): neurofascin [K06757]
CNTN1 (113488507): contactin 1 [K06759]
CNTN2 (113488850): contactin 2 [K06760]
NEO1 (113483929): neogenin [K06766]
NEGR1 (113482780): neuronal growth regulator 1 [K06775]
PTPRD (113490403): receptor-type tyrosine-protein phosphatase delta [K06777; EC 3.1.3.48]
PTPRS (113489369): receptor-type tyrosine-protein phosphatase S [K06778; EC 3.1.3.48]
CADM3 (113488717): cell adhesion molecule 3 [K06780]
CADM1 (113488606): cell adhesion molecule 1 [K06781]
JAM3 (113488508): junctional adhesion molecule 3 [K06785]
ESAM (113488425): endothelial cell adhesion molecule [K06787]
CXADR (113482506): coxsackievirus and adenovirus receptor [K06788]
IGSF11 (113481592): immunoglobulin superfamily, member 11 [K06791]
VCAN (113490258): versican core protein [K06793]
CDH4 (113487521): cadherin 4, type 1, R-cadherin [K06797]
GLG1 (113484553): Golgi apparatus protein 1 [K06816]
NRXN1 (113477829): neurexin-1 isoform X1 [K07377]
NRXN3 (113480752): neurexin 3 isoform X1 [K07377]
NLGN4X (113478688): neuroligin-4, X-linked [K07378]
NLGN3 (113479976): neuroligin-3 isoform X1 [K07378]
NLGN1 (113483495): neuroligin-1 isoform X1 [K07378]
CNTNAP2 (113477588): contactin associated protein-like 2 [K07380]
NTNG1 (113482990): netrin-G1 [K07522]
LRRC4C (113480661): netrin-G1 ligand [K07523]
SDC3 (113488192): syndecan 3 [K16337]
SDC4 (113487572): syndecan 4 [K16338]
NTNG2 (113486652): netrin-G2 [K16359]
SLITRK1 (113485711): SLIT and NTRK-like protein 1 [K25832]
SLITRK2 (113479977): SLIT and NTRK-like protein 2 [K25833]
SLITRK3 (113483418): SLIT and NTRK-like protein 3 [K25834]
SLITRK5 (113491357): SLIT and NTRK-like protein 5 [K25836]
SLITRK6 (113481948): SLIT and NTRK-like protein 6 [K25837]
113488528: junctional adhesion molecule-like [K28137]

This pathway is Cell adhesion molecules - Athene cunicularia (burrowing owl).
KEGG pathway acun04514
Class: Environmental Information Processing > Signaling molecules and interaction
